Pathway: Novobiocin biosynthesis - Anaerotruncus colihominis
KEGG pathway acol00401
Organism: Anaerotruncus colihominis (Prokaryotes > Bacteria > Clostridia > Anaerotruncus)
Derived from the reference map by orthology, which does not show that the pathway is active here.
Class: Metabolism > Biosynthesis of other secondary metabolites

[Reactions]
  L-Tyrosine <=> 3-(4-Hydroxyphenyl)pyruvate. L-Tyrosine + 2-Oxoglutarate <=> 3-(4-Hydroxyphenyl)pyruvate + L-Glutamate (R00734, EC 2.6.1.9). Catalysed by histidinol-phosphate aminotransferase: K5I23_15700.
  Prephenate => 3-(4-Hydroxyphenyl)pyruvate. Prephenate + NAD+ <=> 3-(4-Hydroxyphenyl)pyruvate + CO2 + NADH + H+ (R01728, EC 1.3.1.12). Catalysed by prephenate dehydrogenase: K5I23_14900.
